Malonyl-CoA biosynthesis in Rasiella rasia

Class: Lipid metabolism. Proteins placed by automatic annotation (unreviewed entries).

Sub-pathway: malonyl-CoA from acetyl-CoA
Step 1 of 1: biotin carboxylase (EC 6.3.4.14). Genes: accC (G5B37_09835, A0A6G6GMP4)
  N(6)-biotinyl-L-lysyl-[protein] + hydrogencarbonate + ATP = N(6)-carboxybiotinyl-L-lysyl-[protein] + ADP + phosphate + H(+) [RHEA:13501]
Step 1 of 1: acetyl-CoA carboxytransferase (EC 2.1.3.15). Genes: accD (G5B37_12855, A0A6G6GPD7), accA (G5B37_14170, A0A6G6GQB5)
  N(6)-carboxybiotinyl-L-lysyl-[protein] + acetyl-CoA = N(6)-biotinyl-L-lysyl-[protein] + malonyl-CoA [RHEA:54728]
